Hormone signaling - Phlebotomus papatasi
KEGG pathway ppap04081
Organism: Phlebotomus papatasi (Eukaryotes > Animals > Insects > Diptera)
Derived from the reference map by orthology, which does not show that the pathway is active here.
Only part of this genome's gene assignments is listed here.
Class: Environmental Information Processing > Signaling molecules and interaction

Interactions and regulation (reference wiring, genes placed by orthology)
  Key: -> activation, -| inhibition, => induced expression, =| repressed expression, --- binding, -+- dissociation, ..> indirect effect, -/- lost interaction, ... state change.
  Galphaq/Gbeta13F/Gbeta5 -> Plc21C
  3',5'-Cyclic GMP -> Pkg21D group (Pkg21D, for, 129800095 [PRKG1], 129805698 [PRKG1])
  Galphas/Gbeta13F/Gbeta5 -> rut group (rut, Adcy2, Ac3, Adcy8, Ac13E)
  rut group -> 3',5'-Cyclic AMP
  3',5'-Cyclic AMP -> Pka-C1
  Galphai group (Galphai, Galphao, Gbeta13F, Gbeta5) -| rut group
  129799562 [HCRTR2] -> Galphaq/Gbeta13F/Gbeta5; Galphas/Gbeta13F/Gbeta5
  Dopamine -> Dop1R1; Dop2R; the complex of Dop1R1 + Dop2R
  Dop2R -> Galphai group
  Dop1R1 -> Galphas/Gbeta13F/Gbeta5
  Dop1R1 -> Galphaq/Gbeta13F/Gbeta5
  Dop1R1 --- Dop2R
  Galphai group -> Nos
  chico -> Pi3K92E/Pi3K21B
  Lgr1 -> Galphas/Gbeta13F/Gbeta5; Galphaq/Gbeta13F/Gbeta5
  hop -> 129798145 [STAT5B]
  3',5'-Cyclic AMP -> Epac
  129805277 [CCKAR] -> Galphaq/Gbeta13F/Gbeta5; cta/Gbeta13F/Gbeta5
  cta/Gbeta13F/Gbeta5 -> Rho1
  Src64B -> Pi3K92E/Pi3K21B

Genes
  Pi3K92E (129804305): phosphatidylinositol-4,5-bisphosphate 3-kinase catalytic subunit alpha/beta/delta [K00922; EC 2.7.1.153]
  Pi3K21B (129803225): phosphoinositide-3-kinase regulatory subunit alpha/beta/delta [K02649]
  Dop1R1 (129798745): dopamine receptor D1 [K04144]
  Dop2R (129801162): dopamine receptor D2 [K04145]
  129805277: cholecystokinin A receptor [K04194]
  129799562: hypocretin (orexin) receptor 2 [K04239]
  Lgr1 (129806074): thyrotropin receptor [K04249]
  Pka-C1 (129802450): cAMP-dependent protein kinase catalytic subunit 1 [K04345; EC 2.7.11.11]
  cta (129808215): guanine nucleotide-binding protein subunit alpha-12 [K04346]
  Epac (129800873): Rap guanine nucleotide exchange factor 4 [K04351]
  hop (129808321): tyrosine-protein kinase hopscotch [K04447; EC 2.7.10.2]
  Med (129803682): mothers against decapentaplegic homolog 4 [K04501]
  Rho1 (129810080): Ras homolog gene family, member A [K04513]
  129804527: insulin [K04526]
  Galphao (129798402): guanine nucleotide-binding protein G(o) subunit alpha [K04534]
  Gbeta13F (129803638): guanine nucleotide-binding protein G(I)/G(S)/G(T) subunit beta-1 [K04536]
  Gbeta5 (129798414): guanine nucleotide-binding protein subunit beta-5 [K04539]
  Galphai (129801555): guanine nucleotide-binding protein G(i) subunit alpha [K04630]
  Galphas (129803520): guanine nucleotide-binding protein G(s) subunit alpha [K04632]
  Galphaq (129804674): guanine nucleotide-binding protein G(q) subunit alpha [K04634]
  sax (129800615): activin receptor type-1 isoform X1 [K04675; EC 2.7.11.30]
  Src64B (129802895): tyrosine-protein kinase Src64B [K05704; EC 2.7.10.2]
  Plc21C (129807149): 1-phosphatidylinositol 4,5-bisphosphate phosphodiesterase classes I and II isoform X1 [K05858; EC 3.1.4.11]
  AdipoR (129798845): adiponectin receptor [K07297]
  Lkb1 (129808942): serine\/threonine-protein kinase STK11 [K07298; EC 2.7.11.1]
  129800095: cGMP-dependent protein kinase, isozyme 1-like isoform X1 [K07376; EC 2.7.11.12]
  Pkg21D (129805164): cGMP-dependent protein kinase, isozyme 1 isoform X1 [K07376; EC 2.7.11.12]
  129805698: cGMP-dependent protein kinase 1 isoform X1 [K07376; EC 2.7.11.12]
  for (129806093): cGMP-dependent protein kinase, isozyme 2 forms cD5\/T2 isoform X1 [K07376; EC 2.7.11.12]
  rut (129808119): adenylate cyclase 1 [K08041; EC 4.6.1.1]
  Adcy2 (129802221): adenylate cyclase 2 [K08042; EC 4.6.1.1]
  Ac3 (129805487): adenylate cyclase 3 [K08043; EC 4.6.1.1]
  Adcy8 (129810320): adenylate cyclase 8 [K08048; EC 4.6.1.1]
  Ac13E (129808218): adenylate cyclase 9 [K08049; EC 4.6.1.1]
  kar (129800936): MFS transporter, MCT family, solute carrier family 16 (monocarboxylic acid transporters), member 10 [K08187]
  129798145: signal transducer and activator of transcription 5B [K11224]
  Nos (129807222): nitric-oxide synthase, brain [K13240; EC 1.14.13.39]
  tkv (129808238): bone morphogenetic protein receptor type-1B isoform X1 [K13578; EC 2.7.11.30]
  129807132: insulin-like growth factor 2 [K13769]
  chico (129806091): insulin receptor substrate 1 [K16172]
